GMP biosynthesis in Ureibacillus antri

Class: Purine metabolism. Proteins placed by automatic annotation (unreviewed entries).

Sub-pathway: GMP from XMP (L-Gln route)
Step 1 of 1: GMP synthase (glutamine-hydrolyzing) (EC 6.3.5.2). Genes: guaA (EK386_11390, A0A432LBA4)
  XMP + L-glutamine + ATP + H2O = GMP + L-glutamate + AMP + diphosphate + 2 H(+) [RHEA:11680]
